Organism: Aquilegia oxysepala
Source: MapMan bin assignment (PLAZA 5.0)

Genes assigned to this bin (2):
- Aqoxy2G02802
- Aqoxy2G01812

MapMan bin: Protein modification > cysteine disulfide formation > endoplasmic reticulum > protein disulfide isomerase (PDI-A)
Identifier: 18.12.1.5
Parent bin: Protein modification > cysteine disulfide formation > endoplasmic reticulum
